Solute transport > carrier-mediated transport > glycerate:glycolate transporter (PLGG1)
Chenopodium quinoa, MapMan bin assignment (MapMan store resource 546)

Identifier: 24.2.18
Parent bin: Solute transport > carrier-mediated transport

Genes assigned to this bin (2):
- aur62018612-ra
- aur62007376-ra
